CTP biosynthesis via de novo pathway in Parapontixanthobacter aurantiacus

Class: Pyrimidine metabolism. Proteins placed by automatic annotation (unreviewed entries).

Sub-pathway: UDP from UMP (UMPK route)
Step 1 of 1: UMP kinase (EC 2.7.4.22). Genes: pyrH (GRI38_02830, A0A844ZBS0)
  UMP + ATP = UDP + ADP [RHEA:24400]

Sub-pathway: CTP from UDP
Step 2 of 2: CTP synthase (glutamine hydrolyzing) (EC 6.3.4.2). Genes: pyrG (GRI38_04915, A0A844ZCU7)
  UTP + L-glutamine + ATP + H2O = CTP + L-glutamate + ADP + phosphate + 2 H(+) [RHEA:26426]
  L-glutamine + H2O = L-glutamate + NH4(+) [RHEA:15889]
  UTP + NH4(+) + ATP = CTP + ADP + phosphate + 2 H(+) [RHEA:16597]
